Pathway: Glycerophospholipid metabolism - Candidatus Dehalogenimonas loeffleri
KEGG pathway dlf00564
Organism: Candidatus Dehalogenimonas loeffleri (Prokaryotes > Bacteria > Chloroflexota > Dehalogenimonas)
Genes are placed on KEGG's reference pathway by orthology. The organism may not use every step.
Only part of this genome's gene assignments is listed here.
Class: Metabolism > Lipid metabolism

Reactions:
  sn-Glycerol 3-phosphate <=> Glycerone phosphate. sn-Glycerol 3-phosphate + NAD+ <=> Glycerone phosphate + NADH + H+ (R00842, EC 1.1.1.94). Catalysed by glycerol-3-phosphate dehydrogenase (NAD(P)+): V8247_05170.
  sn-Glycerol 3-phosphate <=> Glycerone phosphate. sn-Glycerol 3-phosphate + NADP+ <=> Glycerone phosphate + NADPH + H+ (R00844, EC 1.1.1.94). Catalysed by glycerol-3-phosphate dehydrogenase (NAD(P)+): V8247_05170.
